DTDP-L-rhamnose biosynthesis in Pedobacter chitinilyticus

Class: Carbohydrate biosynthesis. Proteins placed by automatic annotation (unreviewed entries).

Member: dTDP-4-dehydrorhamnose 3,5-epimerase (EC 5.1.3.13). Genes: rfbC (DPV69_16170, A0A443YPM8)
  dTDP-4-dehydro-6-deoxy-alpha-D-glucose = dTDP-4-dehydro-beta-L-rhamnose [RHEA:16969]
Member: dTDP-4-dehydrorhamnose reductase (EC 1.1.1.133). Genes: rfbD (DPV69_13180, A0A443YR14), DPV69_09665 (A0A443YXB9)
  dTDP-beta-L-rhamnose + NADP(+) = dTDP-4-dehydro-beta-L-rhamnose + NADPH + H(+) [RHEA:21796]
